4 hydroxyphenylacetate catabolism in Stappia stellulata DSM 5886
Subsystem of EMBL GEMs Stappia stellulata DSM 5886, a genome-scale metabolic model of Stappia stellulata DSM 5886. It holds 8 reactions and 6 genes.
The model file names no subsystems; reactions are grouped by the subsystem or pathway that their identifiers have in BiGG, VMH, KEGG or MetaCyc, so a group may be only a fragment of its pathway.

reaction | equation | compartment | EC | gene rule | PMID
4HOXPACMOF: 4 hydroxyphenylacetate 3 monooxygenase FADH2 | FADH2 + O2 + 4-Hydroxyphenylacetate -> FAD + H2O + 3-4-Dihydroxyphenylacetate | cytosol | 1.14.14.9 | WP_051242155.1 | -
DHPDO: 3 4 dihydroxyphenylacetate 2 3 dioxygenase | O2 + 3-4-Dihydroxyphenylacetate -> H+ + 2-Hydroxy-5-carboxymethylmuconate-Semialdehyde | cytosol | 1.13.11.15 | - | -
CMCMSAD: 4 carboxy 2 hydroxymuconate 6 semialdehyde dehydrogenase | H2O + NAD+ + 2-Hydroxy-5-carboxymethylmuconate-Semialdehyde -> 2 H+ + NADH + 5-Carboxymethyl-2-hydroxymuconate | cytosol | 1.2.1.60 | WP_037545013.1 | -
CMHMI: 5 carboxymethyl 2 hydroxymuconate delta isomerase | 5-Carboxymethyl-2-hydroxymuconate -> 5-Carboxy-2-oxohept-3-enedioate | cytosol | 5.3.3.10 | WP_051242473.1 | -
OPTCCL: 5 carboxy 2 oxohept 3 enedioate decarboxylation | H+ + 5-Carboxy-2-oxohept-3-enedioate -> CO2 + 2-Hydroxyhepta-2-4-dienedioate | cytosol | - | WP_029059640.1 | -
2HH24DDH: 2hh24dd hydratase | H2O + 2-Hydroxyhepta-2-4-dienedioate -> 4-Hydroxy-2-ketopimelate | cytosol | - | WP_029059235.1 | -
4H2KPILY: 4h2kpi Lyase | 4-Hydroxy-2-ketopimelate -> Pyruvate + Succinic semialdehyde | cytosol | 4.1.2.52 | WP_029059234.1 | -
HPA3MO: 4 hydroxyphenylacetate 3 monooxygenase nadh | H+ + NADH + O2 + 4-Hydroxyphenylacetate -> H2O + NAD+ + 3-4-Dihydroxyphenylacetate | cytosol | 1.14.14.9 | WP_051242155.1 | -